Organism: Equus caballus

Receptors in cell-cell communication lists:
- RTN4R: listed by ConnectomeDB2025; inferred from the human pair; PMID 17189258

Ligand: RTN3